A KEGG organism pathway
Organism: Salinispora arenicola (Prokaryotes > Bacteria > Actinomycetota > Salinispora)
The steps and any description are KEGG's general ones. This genome's genes are matched to them by orthology.

[Reactions]
2-Oxo-2,3-dihydrofuran-5-acetate => 3-Oxoadipate. 2-Oxo-2,3-dihydrofuran-5-acetate + H2O <=> 3-Oxoadipate (R02991, EC 3.1.1.24). Catalysed by 3-oxoadipate enol-lactonase: Sare_0382.
2-Hydroxy-2,4-pentadienoate => 4-Hydroxy-2-oxopentanoate. 2-Hydroxy-2,4-pentadienoate + H2O <=> 4-Hydroxy-2-oxopentanoate (R02601, EC 4.2.1.80). Catalysed by 2-keto-4-pentenoate hydratase: Sare_3902, Sare_4569.
4-Hydroxy-2-oxopentanoate => Acetaldehyde + Pyruvate. Acetaldehyde + Pyruvate <=> 4-Hydroxy-2-oxopentanoate (R00750, EC 4.1.3.39). Catalysed by 4-hydroxy 2-oxovalerate aldolase: Sare_3900, Sare_4567.
Acetaldehyde <=> Acetyl-CoA. Acetaldehyde + CoA + NAD+ <=> Acetyl-CoA + NADH + H+ (R00228, EC 1.2.1.10). Catalysed by acetaldehyde dehydrogenase: Sare_3901; acetaldehyde/propanal dehydrogenase: Sare_4566.
2-Hydroxymuconate semialdehyde => 2-Hydroxymuconate. 2-Hydroxymuconate semialdehyde + NAD+ + H2O <=> 2-Hydroxymuconate + NADH + H+ (R02762, EC 1.2.1.85). Catalysed by aminomuconate-semialdehyde/2-hydroxymuconate-6-semialdehyde dehydrogenase: Sare_3903.
2-Hydroxymuconate <=> gamma-Oxalocrotonate (R03966, EC 5.3.2.6). Catalysed by 4-oxalocrotonate tautomerase: Sare_1308.
gamma-Oxalocrotonate => 2-Hydroxy-2,4-pentadienoate. gamma-Oxalocrotonate <=> 2-Hydroxy-2,4-pentadienoate + CO2 (R02602, EC 4.1.1.77). Catalysed by 2-oxo-3-hexenedioate decarboxylase: Sare_3899.
3-Oxoadipyl-CoA => Succinyl-CoA + Acetyl-CoA. Succinyl-CoA + Acetyl-CoA <=> CoA + 3-Oxoadipyl-CoA (R00829, EC 2.3.1.16, 2.3.1.174). Catalysed by acetyl-CoA acyltransferase: Sare_1469, Sare_4992, Sare_2807, Sare_2812; 3-oxoadipyl-CoA thiolase: Sare_1316.
3-Carboxy-cis,cis-muconate => 2-Carboxy-2,5-dihydro-5-oxofuran-2-acetate. 2-Carboxy-2,5-dihydro-5-oxofuran-2-acetate <=> 3-Carboxy-cis,cis-muconate (R03307, EC 5.5.1.2). Catalysed by 3-carboxy-cis,cis-muconate cycloisomerase: Sare_1055.
2-Carboxy-2,5-dihydro-5-oxofuran-2-acetate <=> 2-Oxo-2,3-dihydrofuran-5-acetate. 2-Carboxy-2,5-dihydro-5-oxofuran-2-acetate <=> 2-Oxo-2,3-dihydrofuran-5-acetate + CO2 (R03470, EC 4.1.1.44). Catalysed by 4-carboxymuconolactone decarboxylase: Sare_0196.
3-Oxopimeloyl-CoA => Glutaryl-CoA. 3-Oxopimeloyl-CoA + CoA <=> Glutaryl-CoA + Acetyl-CoA (R05586, EC 2.3.1.16). Catalysed by acetyl-CoA acyltransferase: Sare_1469, Sare_4992, Sare_2807, Sare_2812.
Glutaryl-CoA => Crotonoyl-CoA. Glutaryl-CoA + Electron-transferring flavoprotein <=> Crotonoyl-CoA + Reduced electron-transferring flavoprotein + CO2 (R02488, EC 1.3.8.6). Catalysed by glutaryl-CoA dehydrogenase: Sare_0517.
Crotonoyl-CoA => (S)-3-Hydroxybutanoyl-CoA. (S)-3-Hydroxybutanoyl-CoA <=> Crotonoyl-CoA + H2O (R03026, EC 4.2.1.17). Catalysed by enoyl-CoA hydratase: Sare_1099.
(S)-3-Hydroxybutanoyl-CoA => Acetoacetyl-CoA. (S)-3-Hydroxybutanoyl-CoA + NADP+ <=> Acetoacetyl-CoA + NADPH + H+ (R01976, EC 1.1.1.157). Catalysed by 3-hydroxybutyryl-CoA dehydrogenase: Sare_0172, Sare_4000, Sare_4006.
Acetoacetyl-CoA => Acetyl-CoA. 2 Acetyl-CoA <=> CoA + Acetoacetyl-CoA (R00238, EC 2.3.1.16, 2.3.1.9). Catalysed by acetyl-CoA C-acetyltransferase: Sare_3991, Sare_0851, Sare_2841, Sare_2807, Sare_2812, Sare_0148; acetyl-CoA acyltransferase: Sare_1469, Sare_4992, Sare_2807, Sare_2812.

[Compounds on the reference map, across all species]
Pyruvate; Acetyl-CoA; Oxaloacetate; Acetaldehyde; Catechol; Succinyl-CoA; Phenol; 4-Hydroxybenzoate; Benzoate; 2,3-Dihydroxybenzoate; 3,4-Dihydroxybenzoate; Acetoacetyl-CoA; Benzoyl-CoA; Glutaryl-CoA; Hydroquinone; 3-Hydroxybenzoate; 2-Hydroxy-2,4-pentadienoate; 2,5-Dihydroxybenzoate; 2-Hydroxymuconate semialdehyde; 3-Oxoadipate; Crotonoyl-CoA; Pimeloyl-CoA; (S)-3-Hydroxybutanoyl-CoA; 3-Carboxy-cis,cis-muconate; 2-Carboxy-2,5-dihydro-5-oxofuran-2-acetate; Benzene; Resorcinol; 2-Maleylacetate; 3-Oxoadipyl-CoA; Glutaconyl-1-CoA; cis,cis-Muconate; 2-Hydroxymuconate; 4-Methoxybenzoate; Benzene-1,2,4-triol; 4-Hydroxybenzoyl-CoA; gamma-Oxalocrotonate; 2-Oxo-2,3-dihydrofuran-5-acetate; 4-Hydroxy-2-oxopentanoate; 2-Pyrone-4,6-dicarboxylate; 3-Hydroxy-cis,cis-muconate; 4-Oxocyclohexanecarboxylate; cis-1,2-Dihydrobenzene-1,2-diol; 4-Carboxy-4-hydroxy-2-oxoadipate; (1E,3E)-4-Hydroxybuta-1,3-diene-1,2,4-tricarboxylate; trans-4-Hydroxycyclohexanecarboxylate; (1E)-4-Oxobut-1-ene-1,2,4-tricarboxylate; 3-Carboxy-2-hydroxymuconate semialdehyde; 4-Carboxy-2-hydroxymuconate semialdehyde; 3-Carboxy-2,5-dihydro-5-oxofuran-2-acetate; 2-Hydroxy-2-hydropyrone-4,6-dicarboxylate; Parapyruvate; 4-Methylene-2-oxoglutarate; (1R,6S)-1,6-Dihydroxycyclohexa-2,4-diene-1-carboxylate; Cyclohexa-1,5-diene-1-carbonyl-CoA; 2-Aminobenzenesulfonate; 3-Sulfocatechol; 3-Hydroxypimeloyl-CoA; 3-Oxopimeloyl-CoA; 6-Carboxyhex-2-enoyl-CoA; 6-Hydroxycyclohex-1-ene-1-carbonyl-CoA; Cyclohexa-2,5-diene-1-carbonyl-CoA; Cyclohexa-1,4-diene-1-carbonyl-CoA; Cyclohex-1-ene-1-carbonyl-CoA; 2-Hydroxycyclohexane-1-carbonyl-CoA; 2-Oxocyclohexane-1-carbonyl-CoA; 6-Oxocyclohex-1-ene-1-carbonyl-CoA; Cyclohexane-1-carboxylate; Cyclohexane-1-carbonyl-CoA; 5-Carboxy-2-pentenoyl-CoA; (S)-5-Oxo-2,5-dihydrofuran-2-acetate; 3,4-Didehydroadipyl-CoA; 3,4-Didehydroadipyl-CoA semialdehyde; 2,3-Epoxy-2,3-dihydrobenzoyl-CoA; 2,6-Dihydroxybenzoate; cis-4-Hydroxycyclohexane-1-carboxylate; 4-Oxocyclohex-2-ene-1-carboxylate; 4-Oxocyclohex-2,5-dienecarboxylate

This pathway is Benzoate degradation - Salinispora arenicola.
KEGG pathway saq00362
Class: Metabolism > Xenobiotics biodegradation and metabolism

[Related pathways]
Glycolysis / Gluconeogenesis; Citrate cycle (TCA cycle); Tyrosine metabolism; Phenylalanine metabolism; Chlorocyclohexane and chlorobenzene degradation; Aminobenzoate degradation; Folate biosynthesis
